# Icam1
Organism: Mus musculus (translated from human by orthology)
Identifier: P13597
Protein name: Intercellular adhesion molecule 1

Regulation collected from pathway and interaction resources:
- Itgal (Integrin alpha-L) activates Icam1 [BioGRID, CellPhoneDB, DIP, HINT, HPMR, IntAct, KEGG, Lit-BM-17, SIGNOR, SPIKE, Wang; PMID 11786177, 12526797, 16595626, 11279101, 12208882, 22956999, 29997244, 14507735, 16354667, 23994464, 16189514]
- Itgb2 activates Icam1 [BioGRID, HINT, HPMR, HPRD, InnateDB, SPIKE, Wang; PMID 10352278, 20187292, 7642561, 11279101, 14507735, 16354667, 12208882, 16189514]
- Gm49368 activates Icam1 [HPRD, SIGNOR, Wang; PMID 11073102, 9488691, 23994464]
- Itgam activates Icam1 [HPRD, SIGNOR, Wang; PMID 11073102, 9488691, 23994464]
- Adam17 (Disintegrin and metalloproteinase domain-containing protein 17) inhibits Icam1 [Sparser, Wang; PMID 22846676]
- Marchf9 (E3 ubiquitin-protein ligase MARCHF9) inhibits Icam1 [SIGNOR; PMID 17174307]
- Met acts on Icam1 [Cellinker; PMID 28536399]
- Myc (Myc proto-oncogene protein) inhibits Icam1 [SPIKE; PMID 17093053]
- Spn (Leukosialin) acts on Icam1 [CellPhoneDB, HPRD; PMID 1683685]
- Stat1 activates Icam1 [SPIKE; PMID 19935876]
- Tnf (Tumor necrosis factor) activates Icam1 [REACH, Sparser, Wang; PMID 21474822]
- Signalling regulators without a cited paper, each activates Icam1: Angpt1, Ccl12, Cd40, Cd40lg, Crp, Csf2, Ctf1, Edn1, Edn3, Elane, Fgf2, Fn1, Fosb, Ifng, Il18, Il1b, Il4, Il5, Mapk1, Nfatc1, Plau, Pmel, Prkca, Prkcb, Prkcd, Prkce, Prkcg, Prkch, Prkcq, Rela, Rhog, Tnfrsf8, Tnfsf12, Tnfsfm13, Tp53, Txlng [Wang]; Nfkb1 [KEGG, Wang]
- Signalling regulators without a cited paper, each acts on Icam1: Cd209b [Ramilowski2015]
- Signalling regulators without a cited paper, each inhibits Icam1: Il10, Itga5, Krt5, Nr3c1, Prdx3, Tgfb1 [Wang]
- Rela (Transcription factor p65) induces transcription of Icam1 [ARACNe-GTEx, DoRothEA-A, ExTRI, HTRI, HTRIdb, IntAct, KEGG, NTNU.Curated, ReMap, RegNetwork, TFactS, TRED, TRRUST, DoRothEA confidence A; PMID 10092659, 10228026, 10553096, 10738944, 10837365, 10926553, 10946302, 11401521, 11463837, 11877286, 12490396, 12691701, 15800027, 15843586, 15946255, 15996193, 16105834, 16317091, 16385502, 16453001, 16455661, 16778171, 17121934, 17537731, 17855547, 18285351, 18928584, 19074768, 19278584, 19351910, 20103608, 20173029, 20823682, 22001597, 22337883, 22345292, 22708120, 22901690, 23238746, 7659084, 7822333, 7957928, 9056676, 9188493, 9192770, 9733827, 9831247, 9888295, 9916895]
- Nfkb1 (Nuclear factor NF-kappa-B p105 subunit) induces transcription of Icam1 [ARACNe-GTEx, DoRothEA-A, ENCODE-proximal, ExTRI, HTRI, HTRIdb, KEGG, RegNetwork, TFactS, TRED, TRRUST, DoRothEA confidence A; PMID 10092659, 10553096, 10738944, 10837365, 10926553, 10946302, 11198351, 11401521, 11463837, 11877286, 12490396, 12691701, 15480988, 15800027, 15843586, 16105834, 16317091, 16385502, 16453001, 17121934, 17855547, 18285351, 18928584, 19074768, 20103608, 20173029, 22001597, 22708120, 7957928, 9056676, 9188493, 9192770, 9733827, 9888295, 9916895]
- Stat1 induces transcription of Icam1 [DoRothEA-A, ENCODE-proximal, ExTRI, HOCOMOCO, HTRI, HTRIdb, JASPAR, ORegAnno, PAZAR, RegNetwork, TRED, TRRUST, DoRothEA confidence A; PMID 10830295, 11278281, 11641425, 12651068, 19122651, 22951020, 23347335, 7957928, 9353323, 9888295, 9990314]
- Rel induces transcription of Icam1 [DoRothEA-A, ExTRI, HTRI, HTRIdb, NTNU.Curated, RegNetwork, TRED, TRRUST, DoRothEA confidence A; PMID 10706725, 10837365, 10926553, 7957928, 9056676, 9442377]
- Sp1 induces transcription of Icam1 [ExTRI, NTNU.Curated, TRRUST, DoRothEA confidence D; PMID 11788788, 15480988, 15860735, 23098564, 23551616]
- Jun (Transcription factor Jun) induces transcription of Icam1 [ExTRI, GEREDB, KEGG, NTNU.Curated, RegNetwork, TRED, DoRothEA confidence A; PMID 11356008, 12832416, 20459645, 9218873]
- Egr1 (Early growth response protein 1) induces transcription of Icam1 [ExTRI, NTNU.Curated, PAZAR, DoRothEA confidence D; PMID 15155664, 8666932, 8773576]
- Erg (Transcriptional regulator ERG) represses transcription of Icam1 [ARACNe-GTEx, ExTRI, NTNU.Curated, SIGNOR, TRRUST, DoRothEA confidence A; PMID 20966395, 22235125, 22337883]
- Nfkbia (NF-kappa-B inhibitor alpha) represses transcription of Icam1 [TRRUST; PMID 12490396, 9733827, 9990039]
- Ppara (Peroxisome proliferator-activated receptor alpha) represses transcription of Icam1 [ExTRI, GEREDB, NTNU.Curated; PMID 11390509, 17610002, 18981151]
- Rara (Retinoic acid receptor alpha) induces transcription of Icam1 [ARACNe-GTEx, ExTRI, RegNetwork, TRED, TRRUST, DoRothEA confidence A; PMID 1355009, 7647034, 7914515]
- Etv5 (ETS translocation variant 5) induces transcription of Icam1 [ExTRI, GOA, NTNU.Curated, TRRUST, DoRothEA confidence D; PMID 15857832, 9572487]
- Fos (Protein c-Fos) induces transcription of Icam1 [ExTRI, GEREDB, KEGG; PMID 11356008, 9218873]
- Cebpa (CCAAT/enhancer-binding protein alpha) induces transcription of Icam1 [PAZAR, TRRUST, DoRothEA confidence A; PMID 9916895]
- Cnot7 (CCR4-NOT transcription complex subunit 7) represses transcription of Icam1 [GOA; PMID 25038453]
- Creb1 (Cyclic AMP-responsive element-binding protein 1) induces transcription of Icam1 [ExTRI, NTNU.Curated, RegNetwork, TRED, DoRothEA confidence D; PMID 14754893]
- Ets2 (Protein C-ets-2) induces transcription of Icam1 [ARACNe-GTEx, ExTRI, GEREDB, TRRUST, DoRothEA confidence A; PMID 9572487]
- Fev (Protein FEV) represses transcription of Icam1 [PAZAR, SIGNOR, TFactS; PMID 12761502]
- Hdac1 (Histone deacetylase 1) induces transcription of Icam1 [TRRUST; PMID 12490396]
- Myb represses transcription of Icam1 [TRRUST, DoRothEA confidence D; PMID 21953443]
- Myc (Myc proto-oncogene protein) induces transcription of Icam1 [ARACNe-GTEx, DoRothEA-A, ENCODE-proximal, HTRI, HTRIdb, RegNetwork, TRED, DoRothEA confidence A; PMID 12695333]
- Nfatc1 induces transcription of Icam1 [DoRothEA-A, ExTRI, HTRI, HTRIdb, IntAct, TRRUST, DoRothEA confidence A; PMID 19351910]
- Nr1h4 (Bile acid receptor) induces transcription of Icam1 [ExTRI, NTNU.Curated; PMID 15817812]
- Nr3c1 (Glucocorticoid receptor) represses transcription of Icam1 [ExTRI, NTNU.Curated; PMID 7659084]
- Park7 (Parkinson disease protein 7 homolog) induces transcription of Icam1 [GOA; PMID 21097510]
- Rarg (Retinoic acid receptor gamma) induces transcription of Icam1 [RegNetwork, TRED, TRRUST, DoRothEA confidence A; PMID 1355009]
- Rxra (Retinoic acid receptor RXR-alpha) induces transcription of Icam1 [ExTRI, NTNU.Curated; PMID 7647034]
- Rxrb (Retinoic acid receptor RXR-beta) induces transcription of Icam1 [NTNU.Curated; PMID 7647034]
- Sirt1 (NAD-dependent protein deacetylase sirtuin-1) represses transcription of Icam1 [TRRUST; PMID 23238746]
- Spi1 (Transcription factor PU.1) induces transcription of Icam1 [ARACNe-GTEx, ExTRI, PAZAR, RegNetwork, TRED, DoRothEA confidence A; PMID 9572487]
- Terf2 represses transcription of Icam1 [GOA; PMID 11927518]
- Twist1 (Twist-related protein 1) induces transcription of Icam1 [SIGNOR, TRRUST, DoRothEA confidence D; PMID 17487558]
- Twist2 induces transcription of Icam1 [SIGNOR, TRRUST, DoRothEA confidence D; PMID 17487558]
- Phosphorylation at Tyr518 by Src [PhosphoSite, REACH, RLIMS-P, Sparser; PMID 21474822, 22846676, 25097454]
- Binding partners, no direction known: Fgg [HPRD, SPIKE; PMID 7822297, 16189514]; Icam1 [HINT, HPRD; PMID 12526797, 15099525]; Slc3a2 [HPRD, InnateDB; PMID 12716892]